# Glycerophospholipid metabolism - Corynebacterium doosanense
KEGG pathway cdo00564
Organism: Corynebacterium doosanense (Prokaryotes > Bacteria > Actinomycetota > Corynebacterium)
The steps and any description are KEGG's general ones. This genome's genes are matched to them by orthology.
Class: Metabolism > Lipid metabolism

Reactions
Phosphatidate => CDP-diacylglycerol. CTP + Phosphatidate <=> Diphosphate + CDP-diacylglycerol (R01799, EC 2.7.7.41). Catalysed by phosphatidate cytidylyltransferase: CDOO_08855.
sn-Glycero-3-phosphocholine => sn-Glycerol 3-phosphate + Choline. sn-Glycero-3-phosphocholine + H2O <=> Choline + sn-Glycerol 3-phosphate (R01030, EC 3.1.4.46). Catalysed by glycerophosphoryl diester phosphodiesterase: CDOO_12740.
sn-Glycerol 3-phosphate <=> Glycerone phosphate. sn-Glycerol 3-phosphate + NAD+ <=> Glycerone phosphate + NADH + H+ (R00842, EC 1.1.1.94). Catalysed by glycerol-3-phosphate dehydrogenase (NAD(P)+): CDOO_06650.
1-Acyl-sn-glycerol 3-phosphate => Phosphatidate. Phosphatidate + CoA <=> 1-Acyl-sn-glycerol 3-phosphate + Acyl-CoA (R02241, EC 2.3.1.51). Catalysed by 1-acyl-sn-glycerol-3-phosphate acyltransferase: CDOO_09530.
sn-Glycerol 3-phosphate <=> Glycerone phosphate. sn-Glycerol 3-phosphate + NADP+ <=> Glycerone phosphate + NADPH + H+ (R00844, EC 1.1.1.94). Catalysed by glycerol-3-phosphate dehydrogenase (NAD(P)+): CDOO_06650.
sn-Glycero-3-phosphoethanolamine => Ethanolamine + sn-Glycerol 3-phosphate. sn-Glycero-3-phosphoethanolamine + H2O <=> Ethanolamine + sn-Glycerol 3-phosphate (R01470, EC 3.1.4.46). Catalysed by glycerophosphoryl diester phosphodiesterase: CDOO_12740.
CDP-diacylglycerol => Phosphatidylglycerophosphate. CDP-diacylglycerol + sn-Glycerol 3-phosphate <=> CMP + Phosphatidylglycerophosphate (R01801, EC 2.7.8.5). Catalysed by CDP-diacylglycerol---glycerol-3-phosphate 3-phosphatidyltransferase: CDOO_08605.
Phosphatidylglycerol => Cardiolipin. 2 Phosphatidylglycerol <=> Cardiolipin + Glycerol (R07390, EC 2.7.8.-). Catalysed by cardiolipin synthase A/B: CDOO_11935.
